Cellular respiration > pyruvate oxidation > mitochondrial pyruvate dehydrogenase complex > component E1 heterodimer > subunit alpha
Triticum aestivum, MapMan bin assignment (PLAZA 5.0)

Identifier: 2.2.1.1.1
Parent bin: Cellular respiration > pyruvate oxidation > mitochondrial pyruvate dehydrogenase complex > component E1 heterodimer

Genes assigned to this bin (6):
- LOC100682413 (pyruvate dehydrogenase E1 component subunit alpha-1, mitochondrial)
- LOC123128418 (pyruvate dehydrogenase E1 component subunit alpha-1, mitochondrial)
- LOC123145538 (pyruvate dehydrogenase E1 component subunit alpha-1, mitochondrial)
- LOC123150992 (pyruvate dehydrogenase E1 component subunit alpha-2, mitochondrial)
- LOC123160228 (pyruvate dehydrogenase E1 component subunit alpha-2, mitochondrial)
- LOC123167622 (pyruvate dehydrogenase E1 component subunit alpha-2, mitochondrial)
